L-methionine biosynthesis via salvage pathway in Thermococcus celer Vu 13 = JCM 8558

Class: Amino-acid biosynthesis. Proteins placed by automatic annotation (unreviewed entries).

Sub-pathway: S-methyl-5-thio-alpha-D-ribose 1-phosphate from S-methyl-5'-thioadenosine (phosphorylase route)
Step 1 of 1: S-methyl-5'-thioadenosine phosphorylase (EC 2.4.2.28). Genes: mtnP (A3L02_07375, A0A218P394)
  S-methyl-5'-thioadenosine + phosphate = 5-(methylsulfanyl)-alpha-D-ribose 1-phosphate + adenine [RHEA:11852]
